Dimethylallyl diphosphate biosynthesis in Strix occidentalis caurina

Class: Isoprenoid biosynthesis. Proteins placed by automatic annotation (unreviewed entries).

Sub-pathway: dimethylallyl diphosphate from isopentenyl diphosphate
Step 1 of 1: isopentenyl-diphosphate Delta-isomerase (EC 5.3.3.2). Genes: ENSSOCG00000011669.1 (A0A8D0FDP9)
  isopentenyl diphosphate = dimethylallyl diphosphate [RHEA:23284]
